EMBL GEMs Buchnera aphidicola Cinara pseudotaxifoliae BCipseudotaxifoliae: Fatty Acid Metabolism
Organism: Buchnera aphidicola Cinara pseudotaxifoliae BCipseudotaxifoliae
4 reactions.
The model file names no subsystems; reactions are grouped by the subsystem or pathway that their identifiers have in BiGG, VMH, KEGG or MetaCyc, so a group may be only a fragment of its pathway.

1. Fatty acid oxidation (tetradecanoate) (FAO1)
   ATP + 7 CoA + 6 FAD + 6 H2O + 6 NAD+ + Tetradecanoate (n-C14:0) → 7 Acetyl-CoA + AMP + 6 FADH2 + 6 H+ + 6 NADH + Diphosphate  (cytosol)

2. FAO10
   ATP + 9 CoA + 7 FAD + 8 H2O + 8 NAD+ + Octadecenoate (n-C18:1) → 9 Acetyl-CoA + AMP + 7 FADH2 + 8 H+ + 8 NADH + Diphosphate  (cytosol)

3. Fatty acid synthase  n C180 (FAS180), EC 2.3.1.85
   3 H+ + Hexadecanoate (n-C16:0) + Malonyl-CoA + 2 NADPH → CO2 + CoA + H2O + 2 NADP+ + Octadecanoate (n-C18:0)  (cytosol)

4. FAS200
   3 H+ + Malonyl-CoA + 2 NADPH + Octadecanoate (n-C18:0) → CO2 + CoA + H2O + 2 NADP+ + Arachidic acid  (cytosol)